Organism: Daucus carota
Source: MapMan bin assignment (PLAZA 5.0)

Genes assigned to this bin (1):
- DCAR_029981

MapMan bin: Amino acid metabolism > biosynthesis > serine family > non-photorespiratory serine > phosphoserine phosphatase
Identifier: 4.1.4.1.3
Parent bin: Amino acid metabolism > biosynthesis > serine family > non-photorespiratory serine
